Isoprenoid biosynthesis in Imperialibacter roseus P4T

Genome GCF_032999765.1 (Bacteroidota); 10 of 18 orthologous groups present.

- GlpA, Glycerol-3-phosphate dehydrogenase (COG0578; EC 1.1.5.3): RT717_RS10615 (WP_317491710.1, 550 aa)
- GpsA, Glycerol-3-phosphate dehydrogenase (COG0240; EC 1.1.1.94): RT717_RS17860 (WP_317487746.1, 351 aa)
- LldD, Isopentenyl-diphosphate delta-isomerase (COG1304; EC 5.3.3.2): RT717_RS08420 (WP_317491294.1, 423 aa)
- Dxr, 1-deoxy-D-xylulose 5-phosphate reductoisomerase (COG0743; EC 1.1.1.267): RT717_RS00020 (WP_317489695.1, 388 aa)
- IspA, Geranylgeranyl pyrophosphate synthase (COG0142; EC 2.5.1.10): RT717_RS17835 (WP_317487741.1, 324 aa), RT717_RS26525 (WP_317489343.1, 325 aa)
- IspD, 2-C-methyl-D-erythritol 4-phosphate cytidylyltransferase (COG1211; EC 2.7.7.60): RT717_RS27575 (WP_317489532.1, 229 aa)
- IspE, 4-diphosphocytidyl-2-C-methyl-D-erythritol 2-phosphate synthase (COG1947; EC 2.7.1.148): RT717_RS14345 (WP_317487071.1, 267 aa)
- IspF, 2-C-methyl-D-erythritol 2,4-cyclodiphosphate synthase (COG0245; EC 4.6.1.12): RT717_RS26400 (WP_151997616.1, 169 aa)
- IspG, 4-hydroxy-3-methylbut-2-enyl diphosphate synthase IspG/GcpE (COG0821; EC 1.17.7.1;EC 1.17.7.3): RT717_RS13245 (WP_317492219.1, 664 aa)
- IspH, 4-Hydroxy-3-methylbut-2-enyl diphosphate reductase IspH (COG0761; EC 1.17.7.4): RT717_RS03375 (WP_317490330.1, 299 aa), RT717_RS26905 (WP_317489412.1, 281 aa)
Not found in this genome: DAK1 (COG2376), GldA (COG0371), PksG (COG3425), HMG1 (COG1257), ERG12 (COG1577), ERG8 (COG3890), MVD1 (COG3407), Idi (COG1443)
